Pathway: Amino sugar and nucleotide sugar metabolism - Borreliella americana
KEGG pathway bame00520
Organism: Borreliella americana (Prokaryotes > Bacteria > Spirochaetota > Borreliella)
Projected from a reference pathway through KEGG orthologs, so not all of it need apply to this organism.
Class: Metabolism > Glycan biosynthesis and metabolism

GDP-Man biosynthesis, Fru-6P => GDP-Man (module M01000, partly present):
1) D-Fructose 6-phosphate <=> D-Mannose 6-phosphate. D-Mannose 6-phosphate <=> D-Fructose 6-phosphate (R00772, EC 5.3.1.8). Catalysed by mannose-6-phosphate isomerase: manA (QIA01_01995).
2) D-Mannose 6-phosphate <=> D-Mannose 1-phosphate (R01818, EC 5.4.2.8). Catalysed by phosphomannomutase: QIA01_04205.
3) D-Mannose 1-phosphate <=> GDP-mannose. Reaction R00885. No gene is listed for this step.

Further reactions:
- UDP-N-acetyl-alpha-D-glucosamine => UDP-N-acetyl-3-(1-carboxyvinyl)-D-glucosamine. Phosphoenolpyruvate + UDP-N-acetyl-alpha-D-glucosamine <=> UDP-N-acetyl-3-(1-carboxyvinyl)-D-glucosamine + Orthophosphate (R00660, EC 2.5.1.7). Catalysed by UDP-N-acetylglucosamine 1-carboxyvinyltransferase: murA (QIA01_02355).
- UDP-N-acetyl-3-(1-carboxyvinyl)-D-glucosamine => UDP-N-acetylmuramate. UDP-N-acetylmuramate + NAD+ <=> UDP-N-acetyl-3-(1-carboxyvinyl)-D-glucosamine + NADH + H+ (R03191, EC 1.3.1.98). Catalysed by UDP-N-acetylmuramate dehydrogenase: murB (QIA01_02975).
- UDP-N-acetyl-3-(1-carboxyvinyl)-D-glucosamine => UDP-N-acetylmuramate. UDP-N-acetylmuramate + NADP+ <=> UDP-N-acetyl-3-(1-carboxyvinyl)-D-glucosamine + NADPH + H+ (R03192, EC 1.3.1.98). Catalysed by UDP-N-acetylmuramate dehydrogenase: murB.
- D-Glucose 1-phosphate <=> UDP-glucose. UTP + D-Glucose 1-phosphate <=> Diphosphate + UDP-glucose (R00289, EC 2.7.7.9). Catalysed by UTP--glucose-1-phosphate uridylyltransferase: QIA01_00015, QIA01_01020.
- UDP-glucuronate <=> UDP-D-galacturonate (R01385, EC 5.1.3.6). Catalysed by UDP-glucuronate 4-epimerase: QIA01_02190.
- D-Glucosamine 6-phosphate => D-Fructose 6-phosphate. D-Glucosamine 6-phosphate + H2O <=> D-Fructose 6-phosphate + Ammonia (R00765, EC 3.5.99.6). Catalysed by glucosamine-6-phosphate deaminase: nagB (QIA01_00735).
- N-Acetyl-D-mannosamine 6-phosphate <=> N-Acetyl-D-glucosamine 6-phosphate. N-Acetyl-D-glucosamine 6-phosphate <=> N-Acetyl-D-mannosamine 6-phosphate (R02087, EC 5.1.3.9). Catalysed by N-acylglucosamine-6-phosphate 2-epimerase: QIA01_03240.
- N-Acetyl-D-glucosamine 6-phosphate => D-Glucosamine 6-phosphate. N-Acetyl-D-glucosamine 6-phosphate + H2O <=> D-Glucosamine 6-phosphate + Acetate (R02059, EC 3.5.1.25). Catalysed by N-acetylglucosamine-6-phosphate deacetylase: nagA (QIA01_00730).
- N-Acetyl-D-glucosamine => N-Acetyl-D-glucosamine 6-phosphate. Protein N(pi)-phospho-L-histidine + N-Acetyl-D-glucosamine <=> Protein histidine + N-Acetyl-D-glucosamine 6-phosphate (R05199, EC 2.7.1.193). Catalysed by sugar PTS system EIIA component: crr (QIA01_02775).
- Chitobiose => N-Acetyl-D-glucosamine. Chitobiose + H2O <=> 2 N-Acetyl-D-glucosamine (R00022, EC 3.2.1.52). Catalysed by beta-N-acetylhexosaminidase: QIA01_00010, QIA01_03105.
- N-Acetylmuramate => N-Acetylmuramic acid 6-phosphate. N-Acetylmuramate + Protein N(pi)-phospho-L-histidine <=> N-Acetylmuramic acid 6-phosphate + Protein histidine (R08559, EC 2.7.1.192). Catalysed by sugar PTS system EIIA component: crr.
- alpha-D-Glucose 6-phosphate <=> beta-D-Fructose 6-phosphate (R02740, EC 5.3.1.9). Catalysed by glucose-6-phosphate isomerase: QIA01_03675.
- alpha-D-Glucose 6-phosphate <=> D-Fructose 6-phosphate (R13199, EC 5.3.1.9). Catalysed by glucose-6-phosphate isomerase: QIA01_03675.
- D-Glucose => alpha-D-Glucose 6-phosphate. Protein N(pi)-phospho-L-histidine + D-Glucose <=> Protein histidine + alpha-D-Glucose 6-phosphate (R02738, EC 2.7.1.199). Catalysed by sugar PTS system EIIA component: crr; maltose/glucose PTS system EIICB component: QIA01_00570, QIA01_03245, QIA01_04385.
